EMBL GEMs Winogradskyella jejuensis DSM 25330: Lysine metabolism
Organism: Winogradskyella jejuensis DSM 25330
16 reactions and 7 genes.
The model file names no subsystems; reactions are grouped by the subsystem or pathway that their identifiers have in BiGG, VMH, KEGG or MetaCyc, so a group may be only a fragment of its pathway.

1. Lysine oxygenase (LYSMO), EC 1.13.12.2
   L-Lysine + O2 => CO2 + H+ + H2O + 5-Aminopentanamide  (cytosol)

2. APENTAMAH, EC 3.5.1.30
   H2O + 5-Aminopentanamide => 5-Aminopentanoate + Ammonia  (cytosol)
   Genes: WP_073084474.1

3. 5-aminopentanoate:2-oxoglutarate aminotransferase (APTNAT), EC 2.6.1.48
   2-Oxoglutarate + 5-Aminopentanoate <=> L-Glutamate + 5-Oxopentanoate  (cytosol)

4. 2 aminoadipate transaminase (AATA), EC 2.6.1.39
   L-Glutamate + 2 Oxoadipate <=> 2-Oxoglutarate + L 2 Aminoadipate  (cytosol)

5. Glutarate-semialdehyde:NAD+ oxidoreductase (OXPTNDH), EC 1.2.1.20
   H2O + Nicotinamide adenine dinucleotide + 5-Oxopentanoate => 2 H+ + Nicotinamide adenine dinucleotide - reduced + Glutarate  (cytosol)
   Genes: WP_073085124.1

6. Glutaryl-CoA synthetase (GLCOAS), EC 6.2.1.6
   ATP + Coenzyme A + Glutarate => ADP + Phosphate + Glutaryl-CoA  (cytosol)
   Genes: WP_073086704.1

7. Glutaryl-CoA dehydrogenase (citosol) (GLUTCOADHc), EC 1.3.99.7
   Flavin adenine dinucleotide oxidized + H+ + Glutaryl-CoA => Crotonoyl-CoA + CO2 + Flavin adenine dinucleotide reduced  (cytosol)
   Genes: WP_073084612.1

8. Lysine racemase (LYSRC), EC 5.1.1.9
   L-Lysine <=> D-Lysine  (cytosol)

9. D Lysinepyruvate aminotransferase (DLYSPYRAT)
   Pyruvate + D-Lysine <=> D-Alanine + 6-Amino-2-oxohexanoate  (cytosol)

10. PPD2CSPp spontaneous cyclization reaction (AOXHEXCYCL)
   6-Amino-2-oxohexanoate <=> H2O + Delta1-Piperideine-2-carboxylate  (cytosol)

11. L PipecolateNADP 2 oxidoreductase (1PPDCRc), EC 1.5.1.21
   H+ + Nicotinamide adenine dinucleotide phosphate - reduced + Delta1-Piperideine-2-carboxylate => Nicotinamide adenine dinucleotide phosphate + L-Pipecolate  (cytosol)

12. L Pipecolateoxygen 1 6 oxidoreductase (LPCOXc), EC 1.5.3.7
   O2 + L-Pipecolate => H+ + Hydrogen peroxide + 2,3,4,5-Tetrahydropyridine-2-carboxylate  (cytosol)

13. AAPSAS (AADSACYCL), EC 1.2.1.31, 1.4.1.18
   H+ + H2O + 2,3,4,5-Tetrahydropyridine-2-carboxylate <=> L 2 Aminoadipate 6 semialdehyde  (cytosol)

14. L-aminoadipate-semialdehyde dehydrogenase (NADH) (AASAD3), EC 1.2.1.31
   H2O + Nicotinamide adenine dinucleotide + L 2 Aminoadipate 6 semialdehyde => 2 H+ + Nicotinamide adenine dinucleotide - reduced + L 2 Aminoadipate  (cytosol)
   Genes: WP_073084190.1

15. 2 Oxoadipatelipoamde 2 oxidoreductase decarboxylating and acceptor succinylating (OXOADLR), EC 1.2.4.2
   H+ + 2 Oxoadipate + Lipoamide => CO2 + S-Glutaryldihydrolipoamide  (cytosol)
   Genes: WP_073084397.1

16. Glutaryl CoAdihydrolipoamide S succinyltransferase (GLCOASYNT), EC 2.3.1.61
   Coenzyme A + S-Glutaryldihydrolipoamide => Dihydrolipoamide + Glutaryl-CoA  (cytosol)
   Genes: WP_073084395.1

Genes: WP_073084190.1, WP_073084474.1, WP_073086704.1, WP_073084395.1, WP_073084612.1, WP_073084397.1, WP_073085124.1